A KEGG organism pathway
Organism: Tepidiforma flava (Prokaryotes > Bacteria > Chloroflexota > Tepidiforma)
The steps and any description are KEGG's general ones. This genome's genes are matched to them by orthology.

[Reaction sequence 1]
(1) UMP <=> UDP. ATP + UMP <=> ADP + UDP (R00158, EC 2.7.4.22). Catalysed by uridylate kinase: pyrH (O0235_14975).
(2) UDP <=> UTP. ATP + UDP <=> ADP + UTP (R00156, EC 2.7.4.6). Catalysed by nucleoside-diphosphate kinase: O0235_10800.
(3) UTP => CTP. ATP + UTP + Ammonia <=> ADP + Orthophosphate + CTP (R00571, EC 6.3.4.2). Catalysed by CTP synthase: O0235_05875. Alternatively: ATP + UTP + L-Glutamine + H2O <=> ADP + Orthophosphate + CTP + L-Glutamate (R00573, EC 6.3.4.2). Catalysed by CTP synthase: O0235_05875.
(4) CTP <=> CDP. ATP + CDP <=> ADP + CTP (R00570, EC 2.7.4.6). Catalysed by nucleoside-diphosphate kinase: O0235_10800.

[Reaction sequence 2]
(1) L-Glutamine => Carbamoyl phosphate. 2 ATP + L-Glutamine + HCO3- + H2O <=> 2 ADP + Orthophosphate + L-Glutamate + Carbamoyl phosphate (R00575, EC 6.3.5.5). Catalysed by carbamoyl-phosphate synthase large subunit: carB (O0235_13160); carbamoyl-phosphate synthase small subunit: carA (O0235_13175).
(2) Carbamoyl phosphate => N-Carbamoyl-L-aspartate. Carbamoyl phosphate + L-Aspartate <=> Orthophosphate + N-Carbamoyl-L-aspartate (R01397, EC 2.1.3.2). Catalysed by aspartate carbamoyltransferase catalytic subunit: O0235_13185.
(3) N-Carbamoyl-L-aspartate <=> (S)-Dihydroorotate. (S)-Dihydroorotate + H2O <=> N-Carbamoyl-L-aspartate (R01993, EC 3.5.2.3). Catalysed by dihydroorotase: O0235_13180.
(4) (S)-Dihydroorotate <=> Orotate. (S)-Dihydroorotate + NAD+ <=> Orotate + H+ + NADH (R01869, EC 1.3.1.14). Catalysed by dihydroorotate dehydrogenase (NAD+) catalytic subunit: O0235_14365.
(5) Orotate + 5-Phospho-alpha-D-ribose 1-diphosphate <=> Orotidine 5'-phosphate. Orotidine 5'-phosphate + Diphosphate <=> Orotate + 5-Phospho-alpha-D-ribose 1-diphosphate (R01870, EC 2.4.2.10). Catalysed by orotate phosphoribosyltransferase: O0235_03645, pyrE (O0235_10030).
(6) Orotidine 5'-phosphate => UMP. Orotidine 5'-phosphate <=> UMP + CO2 (R00965, EC 4.1.1.23). Catalysed by orotidine-5'-phosphate decarboxylase: pyrF (O0235_13275).

[Reaction sequence 3]
(1) UDP => dUDP. dUDP + Thioredoxin disulfide + H2O <=> Thioredoxin + UDP (R02018, EC 1.17.4.1). Catalysed by ribonucleoside-diphosphate reductase alpha chain: O0235_02200.
(2) dUDP <=> dUTP. ATP + dUDP <=> ADP + dUTP (R02331, EC 2.7.4.6). Catalysed by nucleoside-diphosphate kinase: O0235_10800.
(3) dUTP => dUMP. dUTP + H2O <=> dUMP + Diphosphate (R02100, EC 3.6.1.23). Catalysed by dUTP diphosphatase: dut (O0235_00160).
(4) dUMP => dTMP. 5,10-Methylenetetrahydrofolate + dUMP + NADPH + H+ <=> Tetrahydrofolate + dTMP + NADP+ (R06613, EC 2.1.1.148). Catalysed by thymidylate synthase (FAD): thyX (O0235_12265).
(5) dTMP => dTDP. ATP + dTMP <=> ADP + dTDP (R02094, EC 2.7.4.9). Catalysed by dTMP kinase: tmk (O0235_07470).
(6) dTDP <=> dTTP. ATP + dTDP <=> ADP + dTTP (R02093, EC 2.7.4.6). Catalysed by nucleoside-diphosphate kinase: O0235_10800.

[Reaction sequence 4]
(1) ADP => dADP. dADP + Thioredoxin disulfide + H2O <=> Thioredoxin + ADP (R02017, EC 1.17.4.1). Catalysed by ribonucleoside-diphosphate reductase alpha chain: O0235_02200.
(2) dADP => dATP. ATP + dADP <=> ADP + dATP (R01137, EC 2.7.4.6). Catalysed by nucleoside-diphosphate kinase: O0235_10800.
(3) New starting compound: GDP => dGDP. dGDP + Thioredoxin disulfide + H2O <=> GDP + Thioredoxin (R02019, EC 1.17.4.1). Catalysed by ribonucleoside-diphosphate reductase alpha chain: O0235_02200.
(4) dGDP => dGTP. ATP + dGDP <=> ADP + dGTP (R01857, EC 2.7.4.6). Catalysed by nucleoside-diphosphate kinase: O0235_10800.
(5) New starting compound: CDP => dCDP. dCDP + Thioredoxin disulfide + H2O <=> Thioredoxin + CDP (R02024, EC 1.17.4.1). Catalysed by ribonucleoside-diphosphate reductase alpha chain: O0235_02200.
(6) dCDP <=> dCTP. ATP + dCDP <=> ADP + dCTP (R02326, EC 2.7.4.6). Catalysed by nucleoside-diphosphate kinase: O0235_10800.
(7) New starting compound: UDP => dUDP. Reaction R02018 (O0235_02200), as in step 1 of reaction sequence 3.
(8) dUDP <=> dUTP. Reaction R02331 (O0235_10800), as in step 2 of reaction sequence 3.

[Further reactions]
Uracil => UMP. UMP + Diphosphate <=> Uracil + 5-Phospho-alpha-D-ribose 1-diphosphate (R00966, EC 2.4.2.9). Catalysed by pyrimidine operon attenuation protein / uracil phosphoribosyltransferase: pyrR (O0235_13190).
Uridine => Uracil. Uridine + H2O <=> Uracil + D-Ribose (R01080, EC 3.2.2.3, 3.2.2.8). Catalysed by pyrimidine-specific ribonucleoside hydrolase: O0235_02270.
dUMP => dUDP. ATP + dUMP <=> ADP + dUDP (R02098, EC 2.7.4.9). Catalysed by dTMP kinase: tmk.
CMP <=> CDP. ATP + CMP <=> ADP + CDP (R00512, EC 2.7.4.25). Catalysed by CMP/dCMP kinase: cmk (O0235_11095).
dCMP <=> dCDP. ATP + dCMP <=> ADP + dCDP (R01665, EC 2.7.4.25). Catalysed by CMP/dCMP kinase: cmk.
2'-Deoxy-5-hydroxymethylcytidine-5'-diphosphate => 2'-Deoxy-5-hydroxymethylcytidine-5'-triphosphate. 2'-Deoxy-5-hydroxymethylcytidine-5'-diphosphate + ATP <=> 2'-Deoxy-5-hydroxymethylcytidine-5'-triphosphate + ADP (R00139, EC 2.7.4.6). Catalysed by nucleoside-diphosphate kinase: O0235_10800.
dCTP => dUTP. dCTP + H2O <=> dUTP + Ammonia (R02325, EC 3.5.4.13). Catalysed by dCTP deaminase: dcd (O0235_07760), dcd (O0235_10160).
Cytidine => Cytosine. Cytidine + H2O <=> Cytosine + D-Ribose (R02137, EC 3.2.2.8). Catalysed by pyrimidine-specific ribonucleoside hydrolase: O0235_02270.
2',3'-Cyclic UMP => 3'-UMP. 2',3'-Cyclic UMP + H2O <=> 3'-UMP (R03538, EC 3.1.4.16). Catalysed by 2',3'-cyclic-nucleotide 2'-phosphodiesterase: O0235_14585.
2',3'-Cyclic CMP => 3'-CMP. 2',3'-Cyclic CMP + H2O <=> 3'-CMP (R03929, EC 3.1.4.16). Catalysed by 2',3'-cyclic-nucleotide 2'-phosphodiesterase: O0235_14585.

Name of this pathway: Pyrimidine metabolism - Tepidiforma flava
KEGG pathway tfla00240
Class: Metabolism > Nucleotide metabolism

[Modules complete in this genome]
Pyrimidine ribonucleotide biosynthesis, UMP => UDP/UTP,CDP/CTP (M00052)
